Organism: Oceanibaculum pacificum. Proteins placed by automatic annotation (unreviewed entries).

Sub-pathway: (S)-3-hydroxy-3-methylglutaryl-CoA from (R)-mevalonate
Step 1 of 1: hydroxymethylglutaryl-CoA reductase (EC 1.1.1.88). Genes: AUP43_10215 (A0A154W1E6)
  (R)-mevalonate + 2 NAD(+) + CoA = (3S)-3-hydroxy-3-methylglutaryl-CoA + 2 NADH + 2 H(+) [RHEA:14833]

Pathway: (R)-mevalonate degradation (metabolic intermediate metabolism) in Oceanibaculum pacificum.
